DUMP biosynthesis in Cohnella cholangitidis

Class: Pyrimidine metabolism. Proteins placed by automatic annotation (unreviewed entries).

Sub-pathway: dUMP from dCTP (dUTP route)
Step 2 of 2: dUTP diphosphatase (EC 3.6.1.23). Genes: dut (FPL14_02055, A0A7G5BT32)
  dUTP + H2O = dUMP + diphosphate + H(+) [RHEA:10248]
